# Protein homeostasis > ubiquitin-proteasome system > ubiquitin-fold protein deconjugation > ubiquitin deconjugation > UBP deubiquitinase activities > deubiquitinase (UBP22)

Organism: Oryza sativa Kitaake
Source: MapMan bin assignment (PLAZA 5.0)

Genes assigned to this bin (1):
- OsKitaake04g285000

Identifier: 19.2.3.1.1.7
Parent bin: Protein homeostasis > ubiquitin-proteasome system > ubiquitin-fold protein deconjugation > ubiquitin deconjugation > UBP deubiquitinase activities
